Novobiocin biosynthesis - Rhodococcus aetherivorans
KEGG pathway rav00401
Organism: Rhodococcus aetherivorans (Prokaryotes > Bacteria > Actinomycetota > Rhodococcus)
Projected from a reference pathway through KEGG orthologs, so not all of it need apply to this organism.
Class: Metabolism > Biosynthesis of other secondary metabolites

Reactions:
- L-Tyrosine <=> 3-(4-Hydroxyphenyl)pyruvate. L-Tyrosine + 2-Oxoglutarate <=> 3-(4-Hydroxyphenyl)pyruvate + L-Glutamate (R00734, EC 2.6.1.9). Catalysed by histidinol-phosphate aminotransferase: AAT18_01700, AAT18_14970.
- Prephenate => 3-(4-Hydroxyphenyl)pyruvate. Prephenate + NAD+ <=> 3-(4-Hydroxyphenyl)pyruvate + CO2 + NADH + H+ (R01728, EC 1.3.1.12). Catalysed by prephenate dehydrogenase: AAT18_01780.
